Organism: Nocardioides marinus. Proteins placed by automatic annotation (unreviewed entries).

Sub-pathway: L-leucine from 3-methyl-2-oxobutanoate
Step 1 of 4: 2-isopropylmalate synthase (EC 2.3.3.13). Genes: leuA (BKA05_001254, A0A7Y9YET2)
  3-methyl-2-oxobutanoate + acetyl-CoA + H2O = (2S)-2-isopropylmalate + CoA + H(+) [RHEA:21524]
Step 2 of 4: 3-isopropylmalate dehydratase (EC 4.2.1.33). Genes: leuD (BKA05_002306, A0A7Y9YEK7), leuC (BKA05_002307, A0A7Z0C3Z6)
  (2R,3S)-3-isopropylmalate = (2S)-2-isopropylmalate [RHEA:32287]
Step 3 of 4: 3-isopropylmalate dehydrogenase (EC 1.1.1.85). Genes: leuB (BKA05_002345, A0A7Y9YEM7)
  (2R,3S)-3-isopropylmalate + NAD(+) = 4-methyl-2-oxopentanoate + CO2 + NADH [RHEA:32271]
Step 4 of 4: branched-chain-amino-acid transaminase (EC 2.6.1.42). Genes: BKA05_002344 (A0A7Y9YFM7)
  L-valine + 2-oxoglutarate = 3-methyl-2-oxobutanoate + L-glutamate [RHEA:24813]
  L-leucine + 2-oxoglutarate = 4-methyl-2-oxopentanoate + L-glutamate [RHEA:18321]
  L-isoleucine + 2-oxoglutarate = (S)-3-methyl-2-oxopentanoate + L-glutamate [RHEA:24801]

Pathway: L-leucine biosynthesis (amino-acid biosynthesis) in Nocardioides marinus.
